Glycolysis / Gluconeogenesis in Microbacterium ginsengisoli DSM 18659
Subsystem of EMBL GEMs Microbacterium ginsengisoli DSM 18659, a genome-scale metabolic model of Microbacterium ginsengisoli DSM 18659. It holds 20 reactions and 31 genes.
The model file names no subsystems; reactions are grouped by the subsystem or pathway that their identifiers have in BiGG, VMH, KEGG or MetaCyc, so a group may be only a fragment of its pathway.

- D-Glycerate 2-phosphate ⇌ H2O + Phosphoenolpyruvate in the cytosol. Enolase (EC 4.2.1.11), encoded by eno [WP_045248669_1].
- ADP + H+ + Phosphoenolpyruvate → ATP + Pyruvate in the cytosol. Pyruvate kinase (EC 2.7.1.40), encoded by RR49_RS04490 [WP_045246870_1] or pyk [WP_045248112_1].
- L-Lactate + NAD+ ⇌ H+ + NADH + Pyruvate in the cytosol. L-lactate dehydrogenase (EC 1.1.1.27), encoded by RR49_RS07035 [WP_045247372_1].
- D-Fructose 1,6-bisphosphate ⇌ Dihydroxyacetone phosphate + Glyceraldehyde 3-phosphate in the cytosol. Fructose-bisphosphate aldolase (EC 4.1.2.13), encoded by RR49_RS07240 [WP_045247407_1] or fbaA [WP_045248692_1].
- Dihydroxyacetone phosphate ⇌ Glyceraldehyde 3-phosphate in the cytosol. Triose-phosphate isomerase (EC 5.3.1.1), encoded by RR49_RS00695 [WP_045245842_1] or RR49_RS02865 [WP_045246544_1] or tpiA [WP_045246546_1].
- Glyceraldehyde 3-phosphate + NAD+ + Phosphate ⇌ 3-Phospho-D-glyceroyl phosphate + H+ + NADH in the cytosol. Glyceraldehyde-3-phosphate dehydrogenase (EC 1.2.1.59), encoded by RR49_RS01255 [WP_045246019_1] or gap [WP_045246543_1].
- 3-Phospho-D-glycerate + ATP ⇌ 3-Phospho-D-glyceroyl phosphate + ADP in the cytosol. Phosphoglycerate kinase (EC 2.7.2.3), encoded by RR49_RS02865 [WP_045246544_1].
- D-Fructose 1,6-bisphosphate + H2O → D-Fructose 6-phosphate + Phosphate in the cytosol. Fructose-bisphosphatase (EC 3.1.3.11), encoded by glpX [WP_045248693_1] or RR49_RS13025 [WP_048808882_1].
- Beta D glucose 6 phosphate ⇌ D-Fructose 6-phosphate in the cytosol. Glucose 6 phosphate isomerase (EC 5.3.1.9), encoded by WP_045246564.1.
- D-Glucose 6-phosphate ⇌ D-Fructose 6-phosphate in the cytosol. Glucose-6-phosphate isomerase (EC 5.3.1.9), encoded by WP_045245831.1 or WP_045246564.1.
- NAD+ + Dihydrolipolprotein → H+ + NADH + Lipoylprotein in the cytosol. Glycine-cleavage complex (EC 1.8.1.4), encoded by lpdA [WP_045248031_1] or (RR49_RS01180 [WP_045245999_1] and RR49_RS11560 [WP_045248249_1]).
- GTP + Oxaloacetate → CO2 + GDP + Phosphoenolpyruvate in the cytosol. PEPCK re (EC 4.1.1.32), encoded by RR49_RS11355 [WP_045248212_1].
- D-Glycerate 2-phosphate ⇌ 3-Phospho-D-glycerate in the cytosol. Phosphoglycerate mutase (EC 5.4.2.12), encoded by RR49_RS03225 [WP_045246627_1] or RR49_RS03920 [WP_045246779_1] or RR49_RS08155 [WP_045247589_1] or RR49_RS11150 [WP_045248149_1].
- D-Glucose 6-phosphate + H2O → D-Glucose + Phosphate in the cytosol. Glucose-6-phosphate phosphatase (EC 3.1.3.9), encoded by WP_084603748.1.
- ATP + D-Glucose → ADP + D-Glucose 6-phosphate + H+ in the cytosol. Hexokinase (D-glucose:ATP) (EC 2.7.1.2), encoded by RR49_RS00305 [WP_045245735_1] or RR49_RS02410 [WP_045246376_1] or WP_082486350.1.
- Glycogen → Branching glycogen in the cytosol. 1,4-alpha-glucan branching enzyme (glycogen -> bglycogen) (EC 2.4.1.18), encoded by glgB [WP_045248412_1].
- Branching glycogen → Glycogen in the cytosol. Glycogen debranching enzyme (bglycogen -> glycogen) (EC 2.4.1.18), encoded by glgX [WP_045247443_1].
- Glycogen + Phosphate → D-Glucose 1-phosphate in the cytosol. Glycogen phosphorylase, encoded by glgB [WP_045248412_1].
- ATP + D-Glucose 1-phosphate + H+ → ADPglucose + Diphosphate in the cytosol. Glucose-1-phosphate adenylyltransferase (EC 2.7.7.27), encoded by RR49_RS11195 [WP_045248156_1] or galU [WP_045248601_1].
- ADPglucose → ADP + Glycogen + H+ in the cytosol. Glycogen synthase (ADPGlc) (EC 2.4.1.21), no gene assigned.